Pathway: Valine, leucine and isoleucine degradation - Desmodus rotundus (common vampire bat)
KEGG pathway dro00280
Organism: Desmodus rotundus (common vampire bat) (Eukaryotes > Animals > Mammals > Chiroptera)
Projected from a reference pathway through KEGG orthologs, so not all of it need apply to this organism.
Class: Metabolism > Amino acid metabolism

Leucine degradation, leucine => acetoacetate + acetyl-CoA (module M00036, complete in this genome)
Step 1: L-Leucine <=> 4-Methyl-2-oxopentanoate. L-Leucine + 2-Oxoglutarate <=> 4-Methyl-2-oxopentanoate + L-Glutamate (R01090, EC 2.6.1.42). Catalysed by branched-chain amino acid aminotransferase: BCAT2 (112310188), BCAT1 (112318409).
Step 2: 4-Methyl-2-oxopentanoate + Enzyme N6-(lipoyl)lysine => [Dihydrolipoyllysine-residue (2-methylpropanoyl)transferase] S-(3-methylbutanoyl)dihydrolipoyllysine. 4-Methyl-2-oxopentanoate + Thiamin diphosphate <=> 3-Methyl-1-hydroxybutyl-ThPP + CO2 (R07601, EC 1.2.4.4). Catalysed by 2-oxoisovalerate dehydrogenase E1 component subunit alpha: BCKDHA (112320080); 2-oxoisovalerate dehydrogenase E1 component subunit beta: BCKDHB (112319233). Then: 3-Methyl-1-hydroxybutyl-ThPP + Enzyme N6-(lipoyl)lysine <=> [Dihydrolipoyllysine-residue (2-methylpropanoyl)transferase] S-(3-methylbutanoyl)dihydrolipoyllysine + Thiamin diphosphate (R07602, EC 1.2.4.4). Catalysed by 2-oxoisovalerate dehydrogenase E1 component subunit alpha: BCKDHA; 2-oxoisovalerate dehydrogenase E1 component subunit beta: BCKDHB.
Step 3: [Dihydrolipoyllysine-residue (2-methylpropanoyl)transferase] S-(3-methylbutanoyl)dihydrolipoyllysine => 3-Methylbutanoyl-CoA + Enzyme N6-(dihydrolipoyl)lysine. 3-Methylbutanoyl-CoA + Enzyme N6-(dihydrolipoyl)lysine <=> CoA + [Dihydrolipoyllysine-residue (2-methylpropanoyl)transferase] S-(3-methylbutanoyl)dihydrolipoyllysine (R04097, EC 2.3.1.168). Catalysed by 2-oxoisovalerate dehydrogenase E2 component (dihydrolipoyl transacylase): DBT (112313550).
Step 4: Enzyme N6-(dihydrolipoyl)lysine => Enzyme N6-(lipoyl)lysine. Enzyme N6-(dihydrolipoyl)lysine + NAD+ <=> Enzyme N6-(lipoyl)lysine + NADH + H+ (R07618, EC 1.8.1.4). Catalysed by dihydrolipoyl dehydrogenase: DLD (112302966).
Step 5: From the product of step 3: 3-Methylbutanoyl-CoA => 3-Methylcrotonyl-CoA. 3-Methylbutanoyl-CoA + FAD <=> 3-Methylcrotonyl-CoA + FADH2 (R04095, EC 1.3.8.4, 1.3.8.7). Catalysed by acyl-CoA dehydrogenase: ACADM (112309307); isovaleryl-CoA dehydrogenase: IVD (112311332).
Step 6: 3-Methylcrotonyl-CoA => 3-Methylglutaconyl-CoA. ATP + 3-Methylcrotonyl-CoA + HCO3- <=> ADP + Orthophosphate + 3-Methylglutaconyl-CoA (R04138, EC 6.4.1.4). Catalysed by 3-methylcrotonyl-CoA carboxylase alpha subunit: MCCC1 (112307825); 3-methylcrotonyl-CoA carboxylase beta subunit: MCCC2 (112321179).
Step 7: 3-Methylglutaconyl-CoA <=> (S)-3-Hydroxy-3-methylglutaryl-CoA. (S)-3-Hydroxy-3-methylglutaryl-CoA <=> 3-Methylglutaconyl-CoA + H2O (R02085, EC 4.2.1.18). Catalysed by methylglutaconyl-CoA hydratase: AUH (112307258), 112309148.
Step 8: (S)-3-Hydroxy-3-methylglutaryl-CoA => Acetoacetate. (S)-3-Hydroxy-3-methylglutaryl-CoA <=> Acetyl-CoA + Acetoacetate (R01360, EC 4.1.3.4). Catalysed by hydroxymethylglutaryl-CoA lyase: HMGCL (112299213), HMGCLL1 (112302161).

Propanoyl-CoA metabolism, propanoyl-CoA => succinyl-CoA (module M00741, complete in this genome)
Step 1: Propanoyl-CoA => (S)-Methylmalonyl-CoA. ATP + Propanoyl-CoA + HCO3- <=> ADP + Orthophosphate + (S)-Methylmalonyl-CoA (R01859, EC 6.4.1.3). Catalysed by propionyl-CoA carboxylase alpha subunit: PCCA (112321424); propionyl-CoA carboxylase beta subunit: PCCB (112309637).
Step 2: (S)-Methylmalonyl-CoA <=> (R)-Methylmalonyl-CoA. (R)-Methylmalonyl-CoA <=> (S)-Methylmalonyl-CoA (R02765, EC 5.1.99.1). Catalysed by methylmalonyl-CoA/ethylmalonyl-CoA epimerase: MCEE (112306041).
Step 3: (R)-Methylmalonyl-CoA <=> Succinyl-CoA (R00833, EC 5.4.99.2). Catalysed by methylmalonyl-CoA mutase: MMUT (112302141).

Further reactions
3-Methyl-2-oxobutanoic acid + Thiamin diphosphate => 2-Methyl-1-hydroxypropyl-ThPP. 3-Methyl-2-oxobutanoic acid + Thiamin diphosphate <=> 2-Methyl-1-hydroxypropyl-ThPP + CO2 (R07599, EC 1.2.4.4). Catalysed by 2-oxoisovalerate dehydrogenase E1 component subunit alpha: BCKDHA; 2-oxoisovalerate dehydrogenase E1 component subunit beta: BCKDHB.
2-Methyl-1-hydroxypropyl-ThPP + Enzyme N6-(lipoyl)lysine <=> [Dihydrolipoyllysine-residue (2-methylpropanoyl)transferase] S-(2-methylpropanoyl)dihydrolipoyllysine + Thiamin diphosphate (R07600, EC 1.2.4.4). Catalysed by 2-oxoisovalerate dehydrogenase E1 component subunit alpha: BCKDHA; 2-oxoisovalerate dehydrogenase E1 component subunit beta: BCKDHB.
(S)-3-Methyl-2-oxopentanoic acid + Thiamin diphosphate => 2-Methyl-1-hydroxybutyl-ThPP. (S)-3-Methyl-2-oxopentanoic acid + Thiamin diphosphate <=> 2-Methyl-1-hydroxybutyl-ThPP + CO2 (R07603, EC 1.2.4.4). Catalysed by 2-oxoisovalerate dehydrogenase E1 component subunit alpha: BCKDHA; 2-oxoisovalerate dehydrogenase E1 component subunit beta: BCKDHB.
Enzyme N6-(lipoyl)lysine + 2-Methyl-1-hydroxybutyl-ThPP => [Dihydrolipoyllysine-residue (2-methylpropanoyl)transferase] S-(2-methylbutanoyl)dihydrolipoyllysine + Thiamin diphosphate. 2-Methyl-1-hydroxybutyl-ThPP + Enzyme N6-(lipoyl)lysine <=> [Dihydrolipoyllysine-residue (2-methylpropanoyl)transferase] S-(2-methylbutanoyl)dihydrolipoyllysine + Thiamin diphosphate (R07604, EC 1.2.4.4). Catalysed by 2-oxoisovalerate dehydrogenase E1 component subunit alpha: BCKDHA; 2-oxoisovalerate dehydrogenase E1 component subunit beta: BCKDHB.
[Dihydrolipoyllysine-residue (2-methylpropanoyl)transferase] S-(2-methylbutanoyl)dihydrolipoyllysine => (S)-2-Methylbutanoyl-CoA + Enzyme N6-(dihydrolipoyl)lysine. (S)-2-Methylbutanoyl-CoA + Enzyme N6-(dihydrolipoyl)lysine <=> CoA + [Dihydrolipoyllysine-residue (2-methylpropanoyl)transferase] S-(2-methylbutanoyl)dihydrolipoyllysine (R03174, EC 2.3.1.168). Catalysed by 2-oxoisovalerate dehydrogenase E2 component (dihydrolipoyl transacylase): DBT.
(S)-2-Methylbutanoyl-CoA => 2-Methylbut-2-enoyl-CoA. (S)-2-Methylbutanoyl-CoA + Acceptor <=> 2-Methylbut-2-enoyl-CoA + Reduced acceptor (R03172, EC 1.3.8.1, 1.3.8.5, 1.3.8.7). Catalysed by butyryl-CoA dehydrogenase: ACADS (112310812); acyl-CoA dehydrogenase: ACADM; short-chain 2-methylacyl-CoA dehydrogenase: ACADSB (112300262).
2-Methylbut-2-enoyl-CoA => (2S,3S)-3-Hydroxy-2-methylbutanoyl-CoA. (2S,3S)-3-Hydroxy-2-methylbutanoyl-CoA <=> 2-Methylbut-2-enoyl-CoA + H2O (R04204, EC 4.2.1.17). Catalysed by enoyl-CoA hydratase: ECHS1 (112300231); enoyl-CoA hydratase / 3-hydroxyacyl-CoA dehydrogenase / 3,2-trans-enoyl-CoA isomerase: EHHADH (112308135); enoyl-CoA hydratase / long-chain 3-hydroxyacyl-CoA dehydrogenase: HADHA (112297764).
(2S,3S)-3-Hydroxy-2-methylbutanoyl-CoA <=> 2-Methylacetoacetyl-CoA. (2S,3S)-3-Hydroxy-2-methylbutanoyl-CoA + NAD+ <=> 2-Methylacetoacetyl-CoA + NADH + H+ (R04203, EC 1.1.1.178, 1.1.1.35). Catalysed by 3-hydroxyacyl-CoA dehydrogenase: HADH (112296341); enoyl-CoA hydratase / 3-hydroxyacyl-CoA dehydrogenase / 3,2-trans-enoyl-CoA isomerase: EHHADH; 3-hydroxyacyl-CoA dehydrogenase / 3-hydroxy-2-methylbutyryl-CoA dehydrogenase: HSD17B10 (112322468).
2-Methylacetoacetyl-CoA => Propanoyl-CoA + Acetyl-CoA. Propanoyl-CoA + Acetyl-CoA <=> CoA + 2-Methylacetoacetyl-CoA (R00927, EC 2.3.1.16). Catalysed by acetyl-CoA acyltransferase 2: ACAA2 (112322907); acetyl-CoA acyltransferase: HADHB (112297765); acetyl-CoA acyltransferase 1: ACAA1 (112309850).
Acetyl-CoA <=> Acetoacetyl-CoA. 2 Acetyl-CoA <=> CoA + Acetoacetyl-CoA (R00238, EC 2.3.1.16, 2.3.1.9). Catalysed by acetyl-CoA C-acetyltransferase: ACAT2 (112297158), ACAT1 (112314196); acetyl-CoA acyltransferase 2: ACAA2; acetyl-CoA acyltransferase: HADHB; acetyl-CoA acyltransferase 1: ACAA1.
Acetyl-CoA + Acetoacetyl-CoA => (S)-3-Hydroxy-3-methylglutaryl-CoA. (S)-3-Hydroxy-3-methylglutaryl-CoA + CoA <=> Acetyl-CoA + H2O + Acetoacetyl-CoA (R01978, EC 2.3.3.10). Catalysed by hydroxymethylglutaryl-CoA synthase: HMGCS2 (112313793), HMGCS1 (112315296).
[Dihydrolipoyllysine-residue (2-methylpropanoyl)transferase] S-(2-methylpropanoyl)dihydrolipoyllysine => 2-Methylpropanoyl-CoA + Enzyme N6-(dihydrolipoyl)lysine. 2-Methylpropanoyl-CoA + Enzyme N6-(dihydrolipoyl)lysine <=> CoA + [Dihydrolipoyllysine-residue (2-methylpropanoyl)transferase] S-(2-methylpropanoyl)dihydrolipoyllysine (R02662, EC 2.3.1.168). Catalysed by 2-oxoisovalerate dehydrogenase E2 component (dihydrolipoyl transacylase): DBT.
2-Methylpropanoyl-CoA => 2-Methylprop-2-enoyl-CoA. 2-Methylpropanoyl-CoA + Acceptor <=> 2-Methylprop-2-enoyl-CoA + Reduced acceptor (R02661, EC 1.3.8.1, 1.3.8.5, 1.3.8.7, 1.3.99.-). Catalysed by butyryl-CoA dehydrogenase: ACADS; acyl-CoA dehydrogenase: ACADM; short-chain 2-methylacyl-CoA dehydrogenase: ACADSB; isobutyryl-CoA dehydrogenase: ACAD8 (112301807).
2-Methylprop-2-enoyl-CoA => (S)-3-Hydroxyisobutyryl-CoA. 2-Methylprop-2-enoyl-CoA + H2O <=> (S)-3-Hydroxyisobutyryl-CoA (R04224, EC 4.2.1.17). Catalysed by enoyl-CoA hydratase: ECHS1; enoyl-CoA hydratase / 3-hydroxyacyl-CoA dehydrogenase / 3,2-trans-enoyl-CoA isomerase: EHHADH; enoyl-CoA hydratase / long-chain 3-hydroxyacyl-CoA dehydrogenase: HADHA.
(S)-3-Hydroxyisobutyryl-CoA => (S)-3-Hydroxyisobutyrate. (S)-3-Hydroxyisobutyryl-CoA + H2O <=> CoA + (S)-3-Hydroxyisobutyrate (R05064, EC 3.1.2.4). Catalysed by 3-hydroxyisobutyryl-CoA hydrolase: HIBCH (112308014).
(S)-3-Hydroxyisobutyrate <=> (S)-Methylmalonate semialdehyde. (S)-3-Hydroxyisobutyrate + NAD+ <=> (S)-Methylmalonate semialdehyde + NADH + H+ (R05066, EC 1.1.1.31). Catalysed by 3-hydroxyisobutyrate dehydrogenase: HIBADH (112306843).
(S)-Methylmalonate semialdehyde => Methylmalonate. (S)-Methylmalonate semialdehyde + NAD+ + H2O <=> Methylmalonate + NADH + H+ (R03869, EC 1.2.1.3). Catalysed by aldehyde dehydrogenase (NAD+): ALDH1B1 (112304529), ALDH3A2 (112308456), ALDH16A1 (112310190), ALDH2 (112310397); aldehyde dehydrogenase family 9 member A1: ALDH9A1 (112298789); aldehyde dehydrogenase family 7 member A1: ALDH7A1 (112314805).
Methylmalonate => (R)-Methylmalonyl-CoA. Methylmalonate + CoA + ATP <=> (R)-Methylmalonyl-CoA + AMP + Diphosphate (R03383, EC 6.2.1.-). Catalysed by malonyl-CoA/methylmalonyl-CoA synthetase: ACSF3 (112300687).
(S)-Methylmalonate semialdehyde => Methylmalonate. Methylmalonate + Hydrogen peroxide <=> (S)-Methylmalonate semialdehyde + Oxygen + H2O (R03871, EC 1.2.3.1). Catalysed by aldehyde oxidase: 112307752.
3-Methylcrotonyl-CoA <=> 3-Hydroxyisovaleryl-CoA. 3-Hydroxyisovaleryl-CoA <=> 3-Methylcrotonyl-CoA + H2O (R04137, EC 4.2.1.17). Catalysed by enoyl-CoA hydratase: ECHS1; enoyl-CoA hydratase / 3-hydroxyacyl-CoA dehydrogenase / 3,2-trans-enoyl-CoA isomerase: EHHADH; enoyl-CoA hydratase / long-chain 3-hydroxyacyl-CoA dehydrogenase: HADHA.
Acetoacetate <=> Acetoacetyl-CoA. Succinyl-CoA + Acetoacetate <=> Succinate + Acetoacetyl-CoA (R00410, EC 2.8.3.5). Catalysed by 3-oxoacid CoA-transferase: OXCT2 (112299185), OXCT1 (112320986).
Acetoacetate => Acetoacetyl-CoA. ATP + Acetoacetate + CoA <=> AMP + Diphosphate + Acetoacetyl-CoA (R01357, EC 6.2.1.16). Catalysed by acetoacetyl-CoA synthetase: AACS (112310646).
L-Valine <=> 3-Methyl-2-oxobutanoic acid. L-Valine + 2-Oxoglutarate <=> 3-Methyl-2-oxobutanoic acid + L-Glutamate (R01214, EC 2.6.1.42). Catalysed by branched-chain amino acid aminotransferase: BCAT2, BCAT1.
(R)-3-Amino-2-methylpropanoate <=> 2-Methyl-3-oxopropanoate. (R)-3-Amino-2-methylpropanoate + Pyruvate <=> 2-Methyl-3-oxopropanoate + L-Alanine (R02050, EC 2.6.1.40). Catalysed by alanine-glyoxylate transaminase / (R)-3-amino-2-methylpropionate-pyruvate transaminase: AGXT2 (112321148).
2-Methyl-3-oxopropanoate => Propanoyl-CoA. 2-Methyl-3-oxopropanoate + CoA + NAD+ <=> Propanoyl-CoA + CO2 + NADH + H+ (R00922, EC 1.2.1.27). Catalysed by malonate-semialdehyde dehydrogenase (acetylating) / methylmalonate-semialdehyde dehydrogenase: ALDH6A1 (112311314).
L-Isoleucine => (S)-3-Methyl-2-oxopentanoic acid. L-Isoleucine + H2O + Oxygen <=> (S)-3-Methyl-2-oxopentanoic acid + Ammonia + Hydrogen peroxide (R02197, EC 1.4.3.2). Catalysed by L-amino-acid oxidase: IL4I1 (112310093).
L-Isoleucine <=> (S)-3-Methyl-2-oxopentanoic acid. L-Isoleucine + 2-Oxoglutarate <=> (S)-3-Methyl-2-oxopentanoic acid + L-Glutamate (R02199, EC 2.6.1.42). Catalysed by branched-chain amino acid aminotransferase: BCAT2, BCAT1.
L-3-Aminoisobutanoate <=> (S)-Methylmalonate semialdehyde. L-3-Aminoisobutanoate + 2-Oxoglutarate <=> (S)-Methylmalonate semialdehyde + L-Glutamate (R04188, EC 2.6.1.22). Catalysed by 4-aminobutyrate aminotransferase / (S)-3-amino-2-methylpropionate transaminase: ABAT (112298387).

Modules complete in this genome
Leucine degradation, leucine => acetoacetate + acetyl-CoA (M00036)
Propanoyl-CoA metabolism, propanoyl-CoA => succinyl-CoA (M00741)
